A KEGG organism pathway
Organism: Denitrobacterium detoxificans (Prokaryotes > Bacteria > Actinomycetota > Denitrobacterium)
Derived from the reference map by orthology, which does not show that the pathway is active here.

[Genes]
AAY81_05130: transcription-repair coupling factor [K03723; EC 5.6.2.4]
AAY81_05475: excinuclease ABC subunit A [K03701]
AAY81_02815: excinuclease ABC subunit A [K03701]
AAY81_07075: excinuclease ABC subunit B [K03702]
AAY81_05490: excinuclease ABC subunit C [K03703]
AAY81_07355: helicase UvrD [K03657; EC 5.6.2.4]
AAY81_07575: DNA helicase [K03657; EC 5.6.2.4]
AAY81_04540: DNA polymerase I [K02335; EC 2.7.7.7]
AAY81_02765: DNA ligase [K01972; EC 6.5.1.2]

This pathway is Nucleotide excision repair - Denitrobacterium detoxificans.
KEGG pathway ddt03420
Class: Genetic Information Processing > Replication and repair
